A KEGG organism pathway
Organism: Rahnella bonaserana (Prokaryotes > Bacteria > Enterobacteria > Rahnella)
Genes are placed on KEGG's reference pathway by orthology. The organism may not use every step.

## Reactions
  Geraniol => Geranial. Geraniol + NADP+ <=> Geranial + NADPH + H+ (R03581, EC 1.1.1.183). Catalysed by alcohol/geraniol dehydrogenase (NADP+): QNM34_02880.
  7-Methyl-3-oxo-6-octenoyl-CoA => 5-Methylhex-4-enoyl-CoA. 7-Methyl-3-oxo-6-octenoyl-CoA + CoA <=> 5-Methylhex-4-enoyl-CoA + Acetyl-CoA (R08091, EC 2.3.1.16). Catalysed by acetyl-CoA acyltransferase: fadI (QNM34_06190), fadA (QNM34_21110).
  (2E)-5-Methylhexa-2,4-dienoyl-CoA => 3-Hydroxy-5-methylhex-4-enoyl-CoA. (2E)-5-Methylhexa-2,4-dienoyl-CoA + H2O <=> 3-Hydroxy-5-methylhex-4-enoyl-CoA (R08093, EC 4.2.1.17). Catalysed by 3-hydroxyacyl-CoA dehydrogenase / enoyl-CoA hydratase / 3-hydroxybutyryl-CoA epimerase: fadJ (QNM34_06195); 3-hydroxyacyl-CoA dehydrogenase / enoyl-CoA hydratase / 3-hydroxybutyryl-CoA epimerase / enoyl-CoA isomerase: fadB (QNM34_21105).
  3-Hydroxy-5-methylhex-4-enoyl-CoA => 5-Methyl-3-oxo-4-hexenoyl-CoA. 3-Hydroxy-5-methylhex-4-enoyl-CoA + NAD+ <=> 5-Methyl-3-oxo-4-hexenoyl-CoA + NADH + H+ (R08094, EC 1.1.1.35). Catalysed by 3-hydroxyacyl-CoA dehydrogenase / enoyl-CoA hydratase / 3-hydroxybutyryl-CoA epimerase: fadJ; 3-hydroxyacyl-CoA dehydrogenase / enoyl-CoA hydratase / 3-hydroxybutyryl-CoA epimerase / enoyl-CoA isomerase: fadB.
  5-Methyl-3-oxo-4-hexenoyl-CoA => 3-Methylcrotonyl-CoA. 5-Methyl-3-oxo-4-hexenoyl-CoA + CoA <=> 3-Methylcrotonyl-CoA + Acetyl-CoA (R08095, EC 2.3.1.16). Catalysed by acetyl-CoA acyltransferase: fadI, fadA.
  cis-2-Methyl-5-isopropylhexa-2,5-dienoyl-CoA => 3-Hydroxy-2,6-dimethyl-5-methylene-heptanoyl-CoA. cis-2-Methyl-5-isopropylhexa-2,5-dienoyl-CoA + H2O <=> 3-Hydroxy-2,6-dimethyl-5-methylene-heptanoyl-CoA (R06411, EC 4.2.1.17). Catalysed by 3-hydroxyacyl-CoA dehydrogenase / enoyl-CoA hydratase / 3-hydroxybutyryl-CoA epimerase: fadJ; 3-hydroxyacyl-CoA dehydrogenase / enoyl-CoA hydratase / 3-hydroxybutyryl-CoA epimerase / enoyl-CoA isomerase: fadB.
  trans-2-Methyl-5-isopropylhexa-2,5-dienoyl-CoA => 3-Hydroxy-2,6-dimethyl-5-methylene-heptanoyl-CoA. trans-2-Methyl-5-isopropylhexa-2,5-dienoyl-CoA + H2O <=> 3-Hydroxy-2,6-dimethyl-5-methylene-heptanoyl-CoA (R06412, EC 4.2.1.17). Catalysed by 3-hydroxyacyl-CoA dehydrogenase / enoyl-CoA hydratase / 3-hydroxybutyryl-CoA epimerase: fadJ; 3-hydroxyacyl-CoA dehydrogenase / enoyl-CoA hydratase / 3-hydroxybutyryl-CoA epimerase / enoyl-CoA isomerase: fadB.
  Nerol => cis-Citral. Nerol + NADP+ <=> cis-Citral + NADPH + H+ (R08083, EC 1.1.1.183). Catalysed by alcohol/geraniol dehydrogenase (NADP+): QNM34_02880.

This pathway is Pinene, camphor and geraniol degradation - Rahnella bonaserana.
KEGG pathway rbon00907
Class: Metabolism > Metabolism of terpenoids and polyketides
